Membrane Lipid Metabolism in Succinimonas amylolytica DSM 2873
Subsystem of EMBL GEMs Succinimonas amylolytica DSM 2873, a genome-scale metabolic model of Succinimonas amylolytica DSM 2873. It holds 35 reactions and 20 genes.
The model file names no subsystems; reactions are grouped by the subsystem or pathway that their identifiers have in BiGG, VMH, KEGG or MetaCyc, so a group may be only a fragment of its pathway.

- Acetyl-CoA + Octanoyl-CoA (n-C8:0CoA) ⇌ 3-Oxodecanoyl-CoA + CoA in the cytosol. Acetyl-CoA C-acyltransferase (octanoyl-CoA) (r) (EC 2.3.1.9), no gene assigned.
- Acetyl-CoA + Dodecanoyl-CoA (n-C12:0CoA) ⇌ 3-Oxotetradecanoyl-CoA + CoA in the cytosol. Acetyl-CoA C-acyltransferase (dodecanoyl-CoA) (r) (EC 2.3.1.9), no gene assigned.
- 3-Oxotetradecanoyl-CoA + H+ + NADH ⇌ (S)-3-Hydroxytetradecanoyl-CoA + NAD+ in the cytosol. 3-hydroxyacyl-CoA dehydrogenase (3-oxotetradecanoyl-CoA) (EC 1.1.1.35), no gene assigned.
- (S)-3-Hydroxytetradecanoyl-CoA + NAD+ → 3-Oxotetradecanoyl-CoA + H+ + NADH in the cytosol. 3-hydroxyacyl-CoA dehydrogenase (3-oxotetradecanoyl-CoA) (EC 1.1.1.35), encoded by WP_019002477.1.
- Acetyl-CoA + ATP + Bicarbonate → ADP + H+ + Malonyl-CoA + Phosphate in the cytosol. Acetyl-CoA carboxylase (EC 6.4.1.2), encoded by WP_019000318.1 and WP_019000404.1 and WP_019002267.1 and WP_026297669.1.
- Acyl carrier protein + Malonyl-CoA ⇌ CoA + Malonyl-[acyl-carrier protein] in the cytosol. Malonyl-CoA-ACP transacylase (EC 2.3.1.86), encoded by WP_019001972.1 or (WP_019001972.1 and WP_019001974.1).
- Acetyl-ACP + H+ + Malonyl-[acyl-carrier protein] → Acyl carrier protein + Acetoacetyl-ACP + CO2 in the cytosol. Beta-ketoacyl-ACP synthase (EC 2.3.1.86), encoded by WP_019001256.1 or WP_019001436.1 or WP_026297791.1 or WP_026297849.1 or (WP_019001436.1 and WP_019003298.1).
- Acyl carrier protein + Acetyl-CoA ⇌ Acetyl-ACP + CoA in the cytosol. Acetyl-CoA ACP transacylase (EC 2.3.1.86), encoded by WP_019001256.1 or WP_019001436.1 or WP_019003298.1 or WP_026297791.1 or WP_026297848.1 or (WP_019001427.1 and WP_019003298.1) or (WP_019001974.1 and WP_026297848.1).
- Acetyl-CoA + H+ + Malonyl-[acyl-carrier protein] → Acetoacetyl-ACP + CO2 + CoA in the cytosol. Beta-ketoacyl-ACP synthase (2) (EC 2.3.1.180), encoded by WP_019001436.1 or WP_019003298.1 or WP_026297791.1 or WP_026297848.1 or (WP_019001436.1 and WP_019003298.1).
- Dodecanoyl-ACP (n-C12:0ACP) + 2 H+ + Malonyl-[acyl-carrier protein] + NADPH → (R)-3-Hydroxytetradecanoyl-[acyl-carrier protein] + Acyl carrier protein + CO2 + NADP+ in the cytosol. 3-hydroxy-myristoyl-ACP synthesis, encoded by (WP_019001256.1 and WP_019001973.1) or (WP_019001973.1 and WP_026297849.1).
- H+ + Malonyl-[acyl-carrier protein] → Acetyl-ACP + CO2 in the cytosol. Malonyl-ACP decarboxylase (EC 4.1.1.87), encoded by WP_019001256.1 or WP_019001436.1 or WP_026297791.1.
- FAD + Hexanoyl-CoA (n-C6:0CoA) ⇌ FADH2 + Trans-Hex-2-enoyl-CoA in the cytosol. Acyl-CoA dehydrogenase (hexanoyl-CoA) (EC 1.3.99.3), no gene assigned.
- (S)-3-Hydroxyhexanoyl-CoA ⇌ H2O + Trans-Hex-2-enoyl-CoA in the cytosol. 3-hydroxyacyl-CoA dehydratase (3-hydroxyhexanoyl-CoA) (EC 4.2.1.74), no gene assigned.
- FAD + Octanoyl-CoA (n-C8:0CoA) ⇌ FADH2 + Trans-Oct-2-enoyl-CoA in the cytosol. Acyl-CoA dehydrogenase (octanoyl-CoA) (EC 1.3.99.3), no gene assigned.
- (S)-3-Hydroxyoctanoyl-CoA ⇌ H2O + Trans-Oct-2-enoyl-CoA in the cytosol. 3-hydroxyacyl-CoA dehydratase (3-hydroxyoctanoyl-CoA) (EC 4.2.1.74), no gene assigned.
- FAD + Tetradecanoyl-CoA (n-C14:0CoA) ⇌ FADH2 + Trans-Tetradec-2-enoyl-CoA in the cytosol. Acyl-CoA dehydrogenase (tetradecanoyl-CoA) (EC 1.3.99.3), no gene assigned.
- Tetradecenoyl-CoA (n-C14:1CoA) ⇌ Trans-Tetradec-2-enoyl-CoA in the cytosol. 3-cis-2-trans-enoyl-CoA isomerase (EC 5.3.3.8), encoded by WP_019002477.1.
- FAD + Palmitoyl-CoA (n-C16:0CoA) ⇌ FADH2 + Trans-Hexadec-2-enoyl-CoA in the cytosol. Acyl-CoA dehydrogenase (hexadecanoyl-CoA) (EC 1.3.99.3), no gene assigned.
- Hexadecenoyl-CoA (n-C16:1CoA) ⇌ Trans-Hexadec-2-enoyl-CoA in the cytosol. 3-cis-2-trans-enoyl-CoA isomerase (EC 5.3.3.8), encoded by WP_019002477.1.
- FAD + Stearoyl-CoA (n-C18:0CoA) ⇌ FADH2 + Trans-Octadec-2-enoyl-CoA in the cytosol. Acyl-CoA dehydrogenase (octadecanoyl-CoA), no gene assigned.
- Octadecenoyl-CoA (n-C18:1CoA) ⇌ Trans-Octadec-2-enoyl-CoA in the cytosol. 3-cis-2-trans-enoyl-CoA isomerase (EC 5.3.3.8), encoded by WP_019002477.1.
- (S)-3-Hydroxyhexanoyl-CoA + NAD+ → 3-Oxohexanoyl-CoA + H+ + NADH in the cytosol. 3-hydroxyacyl-CoA dehydrogenase (3-oxohexanoyl-CoA) (EC 1.1.1.35), encoded by WP_019002477.1.
- (S)-3-Hydroxyoctanoyl-CoA + NAD+ → 3-Oxooctanoyl-CoA + H+ + NADH in the cytosol. 3-hydroxyacyl-CoA dehydrogenase (3-oxooctanoyl-CoA) (EC 1.1.1.35), encoded by WP_019002477.1.
- Glycerol 3-phosphate + 0.14 Cis-hexadec-9-enoyl-[acyl-carrier protein] (n-C16:1) + 0.04 Myristoyl-ACP (n-C14:0ACP) + Cis-octadec-11-enoyl-[acyl-carrier protein] (n-C18:1) + 0.72 Palmitoyl-ACP (n-C16:0ACP) + 0.1 Cis-tetradec-7-enoyl-[acyl-carrier protein] (n-C14:1) → 2 Acyl carrier protein + 0.02 Phosphatidate (E.coli) in the cytosol. Phosphatidic acid synthase (Ecoli), encoded by WP_019000774.1 and WP_019003022.1.
- CTP + H+ + 0.02 Phosphatidate (E.coli) ⇌ Diphosphate + 0.02 CDPdiacylglycerol (E coli) in the cytosol. CDP-Diacylglycerol synthetase (Ecoli), encoded by WP_019000330.1.
- Glycerol 3-phosphate + 0.02 CDPdiacylglycerol (E coli) ⇌ CMP + H+ + 0.02 Phosphatidylglycerophosphate (Ecoli) in the cytosol. Phosphatidylglycerol synthase (Ecoli), encoded by WP_084761662.1.
- H2O + 0.02 Phosphatidylglycerophosphate (Ecoli) → Phosphate + 0.02 Phosphatidylglycerol (Ecoli) in the cytosol. Phosphatidylglycerol phosphate phosphatase (Ecoli) (EC 3.1.3.27), encoded by WP_084761426.1.
- Acetoacetyl-CoA + H+ + NADH ⇌ (S)-3-Hydroxybutanoyl-CoA + NAD+ in the cytosol. 3-hydroxyacyl-CoA dehydrogenase (acetoacetyl-CoA) (EC 1.1.1.35), no gene assigned.
- (S)-3-Hydroxybutanoyl-CoA + NAD+ → Acetoacetyl-CoA + H+ + NADH in the cytosol. 3-hydroxyacyl-CoA dehydrogenase (acetoacetyl-CoA) (EC 1.1.1.35), encoded by WP_019002477.1.
- 3-Oxododecanoyl-CoA + H+ + NADH ⇌ (S)-3-Hydroxydodecanoyl-CoA + NAD+ in the cytosol. 3-hydroxyacyl-CoA dehydrogenase (3-oxododecanoyl-CoA) (EC 1.1.1.35), no gene assigned.
- (S)-3-Hydroxydodecanoyl-CoA + NAD+ → 3-Oxododecanoyl-CoA + H+ + NADH in the cytosol. 3-hydroxyacyl-CoA dehydrogenase (3-oxododecanoyl-CoA) (EC 1.1.1.35), encoded by WP_019002477.1.
- 3-Oxohexadecanoyl-CoA + H+ + NADH ⇌ (S)-3-Hydroxyhexadecanoyl-CoA + NAD+ in the cytosol. 3-hydroxyacyl-CoA dehydrogenase (3-oxohexadecanoyl-CoA) (EC 1.1.1.35), no gene assigned.
- (S)-3-Hydroxyhexadecanoyl-CoA + NAD+ → 3-Oxohexadecanoyl-CoA + H+ + NADH in the cytosol. 3-hydroxyacyl-CoA dehydrogenase (3-oxohexadecanoyl-CoA) (EC 1.1.1.35), encoded by WP_019002477.1.
- 3-Oxooctadecanoyl-CoA + H+ + NADH ⇌ (S)-3-Hydroxyoctadecanoyl-CoA + NAD+ in the cytosol. 3-hydroxyacyl-CoA dehydrogenase (3-oxooctadecanoyl-CoA), peroxisomal (EC 1.1.1.35), no gene assigned.
- (S)-3-Hydroxyoctadecanoyl-CoA + NAD+ → 3-Oxooctadecanoyl-CoA + H+ + NADH in the cytosol. 3-hydroxyacyl-CoA dehydrogenase (3-oxooctadecanoyl-CoA) (EC 1.1.1.35), encoded by WP_019002477.1.